A KEGG organism pathway
Organism: Chaetura pelagica (chimney swift) (Eukaryotes > Animals > Birds > other Neoaves)
Derived from the reference map by orthology, which does not show that the pathway is active here.

Reaction sequence 1:
(1) Choline => Choline phosphate. ATP + Choline <=> ADP + Choline phosphate (R01021, EC 2.7.1.32). Catalysed by choline/ethanolamine kinase: CHKA (104387662).
(2) Choline phosphate => CDP-choline. CTP + Choline phosphate <=> Diphosphate + CDP-choline (R01890, EC 2.7.7.15). Catalysed by choline-phosphate cytidylyltransferase: PCYT1B (104389492), PCYT1A (104390627).
(3) CDP-choline => Phosphatidylcholine. CDP-choline + 1,2-Diacyl-sn-glycerol <=> CMP + Phosphatidylcholine (R01321, EC 2.7.8.2). Catalysed by diacylglycerol cholinephosphotransferase: CHPT1 (104396086); choline/ethanolamine phosphotransferase: CEPT1 (104385628).

Reaction sequence 2:
(1) Phosphatidylethanolamine => Phosphatidyl-N-methylethanolamine. S-Adenosyl-L-methionine + Phosphatidylethanolamine <=> S-Adenosyl-L-homocysteine + Phosphatidyl-N-methylethanolamine (R02056, EC 2.1.1.17). Catalysed by phosphatidylethanolamine/phosphatidyl-N-methylethanolamine N-methyltransferase: PEMT (104394027).
(2) Phosphatidyl-N-methylethanolamine => Phosphatidyl-N-dimethylethanolamine. S-Adenosyl-L-methionine + Phosphatidyl-N-methylethanolamine <=> S-Adenosyl-L-homocysteine + Phosphatidyl-N-dimethylethanolamine (R03424, EC 2.1.1.71). Catalysed by phosphatidylethanolamine/phosphatidyl-N-methylethanolamine N-methyltransferase: PEMT.
(3) Phosphatidyl-N-dimethylethanolamine => Phosphatidylcholine. S-Adenosyl-L-methionine + Phosphatidyl-N-dimethylethanolamine <=> S-Adenosyl-L-homocysteine + Phosphatidylcholine (R01320, EC 2.1.1.71). Catalysed by phosphatidylethanolamine/phosphatidyl-N-methylethanolamine N-methyltransferase: PEMT.

Reaction sequence 3:
(1) Ethanolamine => Ethanolamine phosphate. ATP + Ethanolamine <=> ADP + Ethanolamine phosphate (R01468, EC 2.7.1.82). Catalysed by ethanolamine kinase: ETNK1 (104393456), ETNK2 (104398252); choline/ethanolamine kinase: CHKA.
(2) Ethanolamine phosphate => CDP-ethanolamine. CTP + Ethanolamine phosphate <=> Diphosphate + CDP-ethanolamine (R02038, EC 2.7.7.14). Catalysed by ethanolamine-phosphate cytidylyltransferase: PCYT2 (104398518).
(3) CDP-ethanolamine => Phosphatidylethanolamine. CDP-ethanolamine + 1,2-Diacyl-sn-glycerol <=> CMP + Phosphatidylethanolamine (R02057, EC 2.7.8.1). Catalysed by ethanolaminephosphotransferase: SELENOI (104392739), 104396912; choline/ethanolamine phosphotransferase: CEPT1.

Reaction sequence 4 (genes listed for only part of it):
(1) Phosphatidate => CDP-diacylglycerol. CTP + Phosphatidate <=> Diphosphate + CDP-diacylglycerol (R01799, EC 2.7.7.41). Catalysed by phosphatidate cytidylyltransferase: CDS2 (104394360), CDS1 (104398854).
(2) CDP-diacylglycerol => Phosphatidylserine. Reaction R01800. No gene is listed for this step.
(3) Phosphatidylserine => Phosphatidylethanolamine. Phosphatidylserine <=> Phosphatidylethanolamine + CO2 (R02055, EC 4.1.1.65). Catalysed by phosphatidylserine decarboxylase: PISD (104395137).

Further reactions:
* Choline => Acetylcholine. Acetyl-CoA + Choline <=> CoA + Acetylcholine (R01023, EC 2.3.1.6). Catalysed by choline O-acetyltransferase: CHAT (104391794).
* Choline phosphate => Choline. Choline phosphate + H2O <=> Choline + Orthophosphate (R06871, EC 3.1.3.75). Catalysed by phosphoethanolamine/phosphocholine phosphatase: PHOSPHO1 (104391096).
* Phosphatidylcholine => Phosphatidate. Phosphatidylcholine + H2O <=> Phosphatidate + Choline (R01310, EC 3.1.4.4). Catalysed by phospholipase D1/2: PLD1 (104396708); phospholipase D3/4: PLD4 (104387149).
* Phosphatidate => 1,2-Diacyl-sn-glycerol. Phosphatidate + H2O <=> 1,2-Diacyl-sn-glycerol + Orthophosphate (R02239, EC 3.1.3.4). Catalysed by phospholipid phosphatase: PLPP3 (104385187), PLPP2 (104392435), PLPP1 (104395668); phosphatidate phosphatase LPIN: LPIN3 (104389758), LPIN1 (104392319), LPIN2 (104396940); diacylglycerol diphosphate phosphatase / phosphatidate phosphatase: PLPP5 (104384840), PLPP4 (104394407).
* 1,2-Diacyl-sn-glycerol => Phosphatidate. ATP + 1,2-Diacyl-sn-glycerol <=> ADP + Phosphatidate (R02240, EC 2.7.1.107). Catalysed by diacylglycerol kinase (ATP): DGKD (104385106), DGKB (104386345), 104387922, DGKQ (104390361), DGKZ (104390457), DGKH (104391536), DGKE (104393208), DGKK (104393931), DGKI (104398153).
* Phosphatidylcholine => 1-Acyl-sn-glycero-3-phosphocholine. Phosphatidylcholine + H2O <=> 1-Acyl-sn-glycero-3-phosphocholine + Fatty acid (R01315, EC 3.1.1.4). Catalysed by secretory phospholipase A2: 104387071, 104387073, 104387108, PLA2G12B (104387626), 104389295, PLA2G10 (104393693), PLA2G12A (104394506), PLA2G1B (104395152); cytosolic phospholipase A2: PLA2G4A (104388912), 104390438, 104390440, 104390477, 104390480, 104390481, 104390482, 104390483, 104390485, PLA2G4F (104390486); calcium-independent phospholipase A2: PLA2G6 (104393820).
* 1-Acyl-sn-glycero-3-phosphocholine => Phosphatidylcholine. Acyl-CoA + 1-Acyl-sn-glycero-3-phosphocholine <=> CoA + Phosphatidylcholine (R01318, EC 2.3.1.23). Catalysed by lysophosphatidylcholine acyltransferase / lyso-PAF acetyltransferase: LPCAT1 (104387712), LPCAT2 (104388587); lysophospholipid acyltransferase 5: LPCAT3 (104389835).
* Phosphatidylcholine => 1-Acyl-sn-glycero-3-phosphocholine. Phosphatidylcholine + Sterol <=> 1-Acyl-sn-glycero-3-phosphocholine + Steryl ester (R02114, EC 2.3.1.43). Catalysed by lecithin-cholesterol acyltransferase: LCAT (104397836).
* 1-Acyl-sn-glycero-3-phosphocholine => sn-Glycero-3-phosphocholine. 1-Acyl-sn-glycero-3-phosphocholine + H2O <=> sn-Glycero-3-phosphocholine + Fatty acid (R02746, EC 3.1.1.5). Catalysed by lysophospholipase I: LYPLA1 (104396899); lysophospholipase III: PLA2G15 (104394803); lysophospholipid hydrolase: PNPLA7 (104385808), PNPLA6 (104386065).
* sn-Glycero-3-phosphocholine => sn-Glycerol 3-phosphate + Choline. sn-Glycero-3-phosphocholine + H2O <=> Choline + sn-Glycerol 3-phosphate (R01030, EC 3.1.4.2). Catalysed by glycerophosphocholine phosphodiesterase GPCPD1: GPCPD1 (104385033).
* sn-Glycerol 3-phosphate <=> Glycerone phosphate. sn-Glycerol 3-phosphate + NAD+ <=> Glycerone phosphate + NADH + H+ (R00842, EC 1.1.1.8). Catalysed by glycerol-3-phosphate dehydrogenase (NAD+): GPD1 (104385595), 104387442, GPD1L (104397529).
* Glycerone phosphate => Acylglycerone phosphate. Acyl-CoA + Glycerone phosphate <=> CoA + Acylglycerone phosphate (R01013, EC 2.3.1.42). Catalysed by glyceronephosphate O-acyltransferase: GNPAT (104394616).
* 1-Acyl-sn-glycerol 3-phosphate => Phosphatidate. Phosphatidate + CoA <=> 1-Acyl-sn-glycerol 3-phosphate + Acyl-CoA (R02241, EC 2.3.1.51). Catalysed by lysophosphatidate acyltransferase: AGPAT2 (104389900), 104390230, 104391005; lysocardiolipin and lysophospholipid acyltransferase: LCLAT1 (104386643); lysophospholipid acyltransferase 1/2: MBOAT2 (104390143), MBOAT1 (104394876); lysophosphatidic acid acyltransferase / lysophosphatidylinositol acyltransferase: AGPAT3 (104388977), AGPAT4 (104390791); lysophosphatidiate acyltransferase: AGPAT5 (104390166).
* sn-Glycerol 3-phosphate <=> Glycerone phosphate. sn-Glycerol 3-phosphate + FAD <=> Glycerone phosphate + FADH2 (R00848, EC 1.1.5.3). Catalysed by glycerol-3-phosphate dehydrogenase: GPD2 (104391744).
* sn-Glycerol 3-phosphate => 1-Acyl-sn-glycerol 3-phosphate. sn-Glycerol 3-phosphate + Acyl-CoA <=> 1-Acyl-sn-glycerol 3-phosphate + CoA (R00851, EC 2.3.1.15). Catalysed by glycerol-3-phosphate O-acyltransferase 1/2: GPAT2 (104393196), GPAM (104397899); glycerol-3-phosphate O-acyltransferase 3/4: GPAT4 (104384849), 104398795, 104398797.
* CDP-glycerol => sn-Glycerol 3-phosphate. CDP-glycerol + H2O <=> CMP + sn-Glycerol 3-phosphate (R00855, EC 3.6.1.16). Catalysed by manganese-dependent ADP-ribose/CDP-alcohol diphosphatase: ADPRM (104398218).
* Phosphatidylcholine => Phosphatidylserine. Phosphatidylcholine + L-Serine <=> Phosphatidylserine + Choline (R07377). Catalysed by phosphatidylserine synthase 1: PTDSS1 (104396654).
* Phosphatidylserine => 2-Acyl-sn-glycero-3-phosphoserine. Phosphatidylserine + H2O <=> 2-Acyl-sn-glycero-3-phosphoserine + Fatty acid (R04034, EC 3.1.1.111). Catalysed by phosphatidylserine sn-1 acylhydrolase: PLA1A (104389252).
* 2-Acyl-sn-glycero-3-phosphocholine => sn-Glycero-3-phosphocholine. 2-Acyl-sn-glycero-3-phosphocholine + H2O <=> sn-Glycero-3-phosphocholine + Fatty acid (R02747, EC 3.1.1.5). Catalysed by lysophospholipase II: LYPLA2 (104391318); lysophospholipid hydrolase: PNPLA7, PNPLA6.
* Phosphatidylethanolamine => Phosphatidate. Phosphatidylethanolamine + H2O <=> Ethanolamine + Phosphatidate (R02051, EC 3.1.4.4). Catalysed by phospholipase D1/2: PLD1; phospholipase D3/4: PLD4.
* Phosphatidylethanolamine => Ethanolamine phosphate + 1,2-Diacyl-sn-glycerol. Phosphatidylethanolamine + H2O <=> 1,2-Diacyl-sn-glycerol + Ethanolamine phosphate (R02052, EC 3.1.4.62). Catalysed by sphingomyelin synthase / ceramide phosphoethanolamine synthase / phosphatidylethanolamine phospholipase C: SGMS2 (104394493), SGMS1 (104397756); ceramide phosphoethanolamine synthase / phosphatidylethanolamine phospholipase C: SAMD8 (104391452).
* Ethanolamine phosphate => Acetaldehyde. Ethanolamine phosphate + H2O <=> Acetaldehyde + Ammonia + Orthophosphate (R00748, EC 4.2.3.2). Catalysed by ethanolamine-phosphate phospho-lyase: ETNPPL (104394490).
* Ethanolamine phosphate => Ethanolamine. Ethanolamine phosphate + H2O <=> Ethanolamine + Orthophosphate (R06870, EC 3.1.3.75). Catalysed by phosphoethanolamine/phosphocholine phosphatase: PHOSPHO1.
* Phosphatidylethanolamine => 1-Acyl-sn-glycero-3-phosphoethanolamine. Phosphatidylethanolamine + H2O <=> 1-Acyl-sn-glycero-3-phosphoethanolamine + Fatty acid (R02053, EC 3.1.1.4). Catalysed by secretory phospholipase A2: 104387071, 104387073, 104387108, PLA2G12B, 104389295, PLA2G10, PLA2G12A, PLA2G1B; cytosolic phospholipase A2: PLA2G4A, 104390438, 104390440, 104390477, 104390480, 104390481, 104390482, 104390483, 104390485, PLA2G4F; calcium-independent phospholipase A2: PLA2G6.
* 1-Acyl-sn-glycero-3-phosphoethanolamine => sn-Glycero-3-phosphoethanolamine. 1-Acyl-sn-glycero-3-phosphoethanolamine + H2O <=> Fatty acid + sn-Glycero-3-phosphoethanolamine (R03416, EC 3.1.1.5). Catalysed by lysophospholipase I: LYPLA1; lysophospholipid hydrolase: PNPLA7, PNPLA6.
* sn-Glycero-3-phosphoethanolamine => Ethanolamine + sn-Glycerol 3-phosphate. sn-Glycero-3-phosphoethanolamine + H2O <=> Ethanolamine + sn-Glycerol 3-phosphate (R01470, EC 3.1.4.2). Catalysed by glycerophosphocholine phosphodiesterase GPCPD1: GPCPD1.
* 1-Acyl-sn-glycero-3-phosphoethanolamine => Phosphatidylethanolamine. Phosphatidylethanolamine + CoA <=> 1-Acyl-sn-glycero-3-phosphoethanolamine + Acyl-CoA (R04480, EC 2.3.1.23). Catalysed by lysophospholipid acyltransferase 5: LPCAT3; lysophospholipid acyltransferase 1/2: MBOAT2, MBOAT1.
* 2-Acyl-sn-glycero-3-phosphoethanolamine => sn-Glycero-3-phosphoethanolamine. 2-Acyl-sn-glycero-3-phosphoethanolamine + H2O <=> Fatty acid + sn-Glycero-3-phosphoethanolamine (R03417, EC 3.1.1.5). Catalysed by lysophospholipase II: LYPLA2; lysophospholipid hydrolase: PNPLA7, PNPLA6.
* Phosphatidylethanolamine => Phosphatidylserine. Phosphatidylethanolamine + L-Serine <=> Phosphatidylserine + Ethanolamine (R07376, EC 2.7.8.29). Catalysed by phosphatidylserine synthase 2: PTDSS2 (104392095).
* CDP-diacylglycerol => Phosphatidylglycerophosphate. CDP-diacylglycerol + sn-Glycerol 3-phosphate <=> CMP + Phosphatidylglycerophosphate (R01801, EC 2.7.8.5). Catalysed by CDP-diacylglycerol---glycerol-3-phosphate 3-phosphatidyltransferase: PGS1 (104398551).
* CDP-diacylglycerol + Phosphatidylglycerol => Cardiolipin. Phosphatidylglycerol + CDP-diacylglycerol <=> Cardiolipin + CMP (R02030, EC 2.7.8.41). Catalysed by cardiolipin synthase (CMP-forming): CRLS1 (104385037).
* Monolysocardiolipin => Cardiolipin. Acyl-CoA + Monolysocardiolipin <=> CoA + Cardiolipin (R09037, EC 2.3.1.-). Catalysed by lysocardiolipin and lysophospholipid acyltransferase: LCLAT1.
* 1-Acylglycerophosphoinositol => 1-Phosphatidyl-D-myo-inositol. Acyl-CoA + 1-Acylglycerophosphoinositol <=> CoA + 1-Phosphatidyl-D-myo-inositol (R09034, EC 2.3.1.-). Catalysed by lysocardiolipin and lysophospholipid acyltransferase: LCLAT1; lysophosphatidic acid acyltransferase / lysophosphatidylinositol acyltransferase: AGPAT3, AGPAT4.
* 1-Acyl-sn-glycero-3-phosphoserine => Phosphatidylserine. Acyl-CoA + 1-Acyl-sn-glycero-3-phosphoserine <=> CoA + Phosphatidylserine (R09035, EC 2.3.1.-). Catalysed by lysophospholipid acyltransferase 5: LPCAT3; lysophospholipid acyltransferase 1/2: MBOAT2, MBOAT1.
* 1-Acyl-sn-glycero-3-phosphoglycerol => Phosphatidylglycerol. Acyl-CoA + 1-Acyl-sn-glycero-3-phosphoglycerol <=> CoA + Phosphatidylglycerol (R09036, EC 2.3.1.-). Catalysed by lysophosphatidylcholine acyltransferase / lyso-PAF acetyltransferase: LPCAT1, LPCAT2; lysocardiolipin and lysophospholipid acyltransferase: LCLAT1; lysophosphatidylglycerol acyltransferase 1: LPGAT1 (104386169).

Compounds on the reference map, across all species:
Acyl-CoA; L-Serine; Acetaldehyde; sn-Glycerol 3-phosphate; Glycerone phosphate; Choline; Phosphatidylcholine; Ethanolamine; CDP-diacylglycerol; CDP-choline; Phosphatidylglycerol; Ethanolamine phosphate; Phosphatidylethanolamine; Phosphatidate; CDP-glycerol; CDP-ethanolamine; Choline phosphate; sn-Glycerol 1-phosphate; 1,2-Diacyl-sn-glycerol; sn-Glycero-3-phosphocholine; 1-Acyl-sn-glycerol 3-phosphate; 1-Phosphatidyl-D-myo-inositol; N-Methylethanolamine phosphate; sn-Glycero-3-phosphoethanolamine; Phosphatidyl-N-methylethanolamine; Acetylcholine; Phosphatidylserine; Acylglycerone phosphate; 1-Acylglycerophosphoinositol; L-Serine-phosphoethanolamine; Phosphatidylglycerophosphate; 2-Acyl-sn-glycerol 3-phosphate; 1-Acyl-sn-glycero-3-phosphocholine; 2-Acyl-sn-glycero-3-phosphocholine; Phosphatidyl-N-dimethylethanolamine; 1-Acyl-sn-glycero-3-phosphoethanolamine; 3-(O-Geranylgeranyl)-sn-glycerol 1-phosphate; 2,3-Bis-(O-geranylgeranyl)-sn-glycerol 1-phosphate; 2-Acyl-sn-glycero-3-phosphoethanolamine; 2-Acyl-sn-glycero-3-phosphoserine; Aminoacyl-phosphatidylglycerol; Cardiolipin; Triethanolamine; Diethanolamine; Phosphodimethylethanolamine; CDP-2,3-bis-(O-geranylgeranyl)-sn-glycerol; 1-Acyl-sn-glycero-3-phosphoserine; 1-Acyl-sn-glycero-3-phosphoglycerol; Monolysocardiolipin; Diacylglycerylhomoserine; Diacylglyceryl-N,N,N-trimethylhomoserine; 2,3-Bis-(O-geranylgeranyl)-sn-glycero-1-phospho-L-serine; 2,3-Bis-(O-phytanyl)-sn-glycerol 1-phosphate; Heptaprenylglyceryl phosphate; Heptaprenylglycerol; Diacetylheptaprenylglycerol

Name of this pathway: Glycerophospholipid metabolism - Chaetura pelagica (chimney swift)
KEGG pathway cpea00564
Class: Metabolism > Lipid metabolism

Modules complete in this genome:
* Phosphatidylcholine (PC) biosynthesis, choline => PC (M00090)
* Phosphatidylcholine (PC) biosynthesis, PE => PC (M00091)
* Phosphatidylethanolamine (PE) biosynthesis, ethanolamine => PE (M00092)

Related pathways:
* Glycolysis / Gluconeogenesis; Glycine, serine and threonine metabolism; Glycerolipid metabolism; Inositol phosphate metabolism; Glycosylphosphatidylinositol (GPI)-anchor biosynthesis; Ether lipid metabolism; Pyruvate metabolism
